Ubiquinone biosynthesis in Cordyceps javanica

Class: Cofactor biosynthesis. Proteins placed by automatic annotation (unreviewed entries).

Member: 2-methoxy-6-polyprenyl-1,4-benzoquinol methylase (EC 2.1.1.201). Genes: COQ5 (IF1G_05926, A0A545VVU7)
  a 2-methoxy-6-(all-trans-polyprenyl)benzene-1,4-diol + S-adenosyl-L-methionine = a 5-methoxy-2-methyl-3-(all-trans-polyprenyl)benzene-1,4-diol + S-adenosyl-L-homocysteine + H(+) [RHEA:28286]
Member: 3-demethylubiquinol 3-O-methyltransferase (EC 2.1.1.64); polyprenyldihydroxybenzoate methyltransferase (EC 2.1.1.114). Genes: COQ3 (IF1G_03401, A0A545V7H5)
  a 3-demethylubiquinol + S-adenosyl-L-methionine = a ubiquinol + S-adenosyl-L-homocysteine + H(+) [RHEA:44380]
  a 3-demethylubiquinone + S-adenosyl-L-methionine = a ubiquinone + S-adenosyl-L-homocysteine [RHEA:81215]
  a 3,4-dihydroxy-5-(all-trans-polyprenyl)benzoate + S-adenosyl-L-methionine = a 4-hydroxy-3-methoxy-5-(all-trans-polyprenyl)benzoate + S-adenosyl-L-homocysteine + H(+) [RHEA:44452]
Member: 3-demethoxyubiquinol 3-hydroxylase (EC 1.14.99.60). Genes: COQ7 (IF1G_07742, A0A545UX24)
  a 5-methoxy-2-methyl-3-(all-trans-polyprenyl)benzene-1,4-diol + AH2 + O2 = a 3-demethylubiquinol + A + H2O [RHEA:50908]
Member: 4-hydroxy-3-methoxy-5-polyprenylbenzoate decarboxylase (EC 4.1.1.130). Genes: COQ4 (IF1G_00976, A0A545WDY9)
  a 4-hydroxy-3-methoxy-5-(all-trans-polyprenyl)benzoate + H(+) = a 2-methoxy-6-(all-trans-polyprenyl)phenol + CO2 [RHEA:81179]
Member: 2-methoxy-6-polyprenylphenol 4-hydroxylase (EC 1.14.15.46); 4-hydroxy-3-polyprenylbenzoate 5-hydroxylase (EC 1.14.15.45). Genes: COQ6 (IF1G_01970, A0A545W9M1)
  a 2-methoxy-6-(all-trans-polyprenyl)phenol + 2 reduced [2Fe-2S]-[ferredoxin] + O2 + 2 H(+) = a 2-methoxy-6-(all-trans-polyprenyl)benzene-1,4-diol + 2 oxidized [2Fe-2S]-[ferredoxin] + H2O [RHEA:81183]
  a 4-hydroxy-3-(all-trans-polyprenyl)benzoate + 2 reduced [2Fe-2S]-[ferredoxin] + O2 + 2 H(+) = a 3,4-dihydroxy-5-(all-trans-polyprenyl)benzoate + 2 oxidized [2Fe-2S]-[ferredoxin] + H2O [RHEA:81195]
Other members. Genes: IF1G_02381 (A0A545V9A0)
